Organism: Streptomyces xiamenensis. Proteins placed by automatic annotation (unreviewed entries).

Other members. Genes: SXIM_23820 (A0A0F7CNZ4)

Pathway: xylan degradation (glycan degradation) in Streptomyces xiamenensis.
